A KEGG organism pathway
Organism: Halarcobacter bivalviorum (Prokaryotes > Bacteria > Campylobacterota > Halarcobacter)
The steps and any description are KEGG's general ones. This genome's genes are matched to them by orthology.

Reactions:
  4-Hydroxy-2-oxopentanoate => Acetaldehyde + Pyruvate. Acetaldehyde + Pyruvate <=> 4-Hydroxy-2-oxopentanoate (R00750, EC 4.1.3.39). Catalysed by 4-hydroxy 2-oxovalerate aldolase: ABIV_1064.
  2-Hydroxymuconate <=> gamma-Oxalocrotonate (R03966, EC 5.3.2.6). Catalysed by 4-oxalocrotonate tautomerase: ABIV_0739.
  Parapyruvate => Pyruvate. Parapyruvate <=> 2 Pyruvate (R00008, EC 4.1.3.17). Catalysed by 4-hydroxy-4-methyl-2-oxoglutarate aldolase: ABIV_0906.
  Glutaconyl-1-CoA => Crotonoyl-CoA. Glutaconyl-1-CoA <=> Crotonoyl-CoA + CO2 (R03028, EC 1.3.8.6, 7.2.4.5). Catalysed by carboxybiotin decarboxylase: oadB1 (ABIV_1301), oadB2 (ABIV_2120).
  4-Carboxy-4-hydroxy-2-oxoadipate <=> Oxaloacetate + Pyruvate (R00350, EC 4.1.3.17). Catalysed by 4-hydroxy-4-methyl-2-oxoglutarate aldolase: ABIV_0906.

This pathway is Benzoate degradation - Halarcobacter bivalviorum.
KEGG pathway hbv00362
Class: Metabolism > Xenobiotics biodegradation and metabolism
